A KEGG organism pathway
Organism: Aerophototrophica crusticola (Prokaryotes > Bacteria > Alphaproteobacteria > Aerophototrophica)
Genes are placed on KEGG's reference pathway by orthology. The organism may not use every step.
Only part of this genome's gene assignments is listed here.

Reactions:
  3-Phospho-D-glyceroyl phosphate => D-Glyceraldehyde 3-phosphate. D-Glyceraldehyde 3-phosphate + Orthophosphate + NAD+ <=> 3-Phospho-D-glyceroyl phosphate + NADH + H+ (R01061, EC 1.2.1.12). Catalysed by glyceraldehyde 3-phosphate dehydrogenase (phosphorylating): gap (HHL28_09810).
  D-Glyceraldehyde 3-phosphate + Glycerone phosphate => D-Fructose 1,6-bisphosphate. D-Fructose 1,6-bisphosphate <=> Glycerone phosphate + D-Glyceraldehyde 3-phosphate (R01068, EC 4.1.2.13). Catalysed by fructose-bisphosphate aldolase, class I: HHL28_09840.
  D-Fructose 1,6-bisphosphate => D-Fructose 6-phosphate. D-Fructose 1,6-bisphosphate + H2O <=> D-Fructose 6-phosphate + Orthophosphate (R00762, EC 3.1.3.11). Catalysed by fructose-1,6-bisphosphatase II / sedoheptulose-1,7-bisphosphatase: glpX (HHL28_05970).
  D-Fructose 6-phosphate + D-Glyceraldehyde 3-phosphate <=> D-Erythrose 4-phosphate + D-Xylulose 5-phosphate (R01067, EC 2.2.1.1). Catalysed by transketolase: tkt (HHL28_01545), tkt (HHL28_09800).
  D-Erythrose 4-phosphate + Glycerone phosphate => Sedoheptulose 1,7-bisphosphate. Sedoheptulose 1,7-bisphosphate <=> Glycerone phosphate + D-Erythrose 4-phosphate (R01829, EC 4.1.2.13). Catalysed by fructose-bisphosphate aldolase, class I: HHL28_09840.
  D-Erythrose 4-phosphate + D-Fructose 6-phosphate => Sedoheptulose 7-phosphate + D-Glyceraldehyde 3-phosphate. Sedoheptulose 7-phosphate + D-Glyceraldehyde 3-phosphate <=> D-Erythrose 4-phosphate + D-Fructose 6-phosphate (R08575, EC 2.2.1.2). Catalysed by transaldolase: fsa (HHL28_13420).
  Sedoheptulose 1,7-bisphosphate => Sedoheptulose 7-phosphate. Sedoheptulose 1,7-bisphosphate + H2O <=> Sedoheptulose 7-phosphate + Orthophosphate (R01845, EC 3.1.3.11, 3.1.3.37). Catalysed by fructose-1,6-bisphosphatase II / sedoheptulose-1,7-bisphosphatase: glpX.
  Sedoheptulose 7-phosphate + D-Glyceraldehyde 3-phosphate <=> D-Ribose 5-phosphate + D-Xylulose 5-phosphate (R01641, EC 2.2.1.1). Catalysed by transketolase: tkt.
  D-Ribose 5-phosphate <=> D-Ribulose 5-phosphate (R01056, EC 5.3.1.6). Catalysed by ribose 5-phosphate isomerase B: rpiB (HHL28_05745).
  Oxaloacetate => (S)-Malate. (S)-Malate + NAD+ <=> Oxaloacetate + NADH + H+ (R00342, EC 1.1.1.37). Catalysed by malate dehydrogenase: mdh (HHL28_01245).
  (S)-Malate <=> Pyruvate + CO2. (S)-Malate + NADP+ <=> Pyruvate + CO2 + NADPH + H+ (R00216, EC 1.1.1.40). Catalysed by malate dehydrogenase (oxaloacetate-decarboxylating)(NADP+): HHL28_12860.

The pathway described above: Carbon fixation in photosynthetic organisms - Aerophototrophica crusticola
KEGG pathway acru00710
Class: Metabolism > Energy metabolism

Modules complete in this genome:
  CAM (Crassulacean acid metabolism), light (M00169)
